One subsystem of Gut microbiome atlas model msp_1691, a genome-scale metabolic model of unclassified Phascolarctobacterium (metagenomic species pangenome msp_1691): 5 reactions.
The model file names no subsystems; reactions are grouped by the subsystem or pathway that their identifiers have in BiGG, VMH, KEGG or MetaCyc, so a group may be only a fragment of its pathway.

- ATP + Pyridoxal => ADP + Pyridoxal phosphate in the cytosol. ATP:pyridoxal 5'-phosphotransferase (EC 2.7.1.35), no gene assigned.
- NADPH + H+ + Pyridoxal => NADP + Pyridoxol in the cytosol. Pyridoxine:NADP+ 4-oxidoreductase (EC 1.1.1.65), no gene assigned.
- ATP + Pyridoxol => ADP + Pyridoxine phosphate in the cytosol. ATP:pyridoxal 5'-phosphotransferase (EC 2.7.1.35), no gene assigned.
- ATP + PM => ADP + Pyridoxamine phosphate in the cytosol. ATP:pyridoxal 5'-phosphotransferase (EC 2.7.1.35), no gene assigned.
- H2O + 4-(Phosphonooxy)-threonine => Phosphate + H+ + 4-Hydroxy-L-threonine in the cytosol. O-Phospho-4-hydroxy-L-threonine phospho-lyase (adding water) (EC 4.2.3.1), no gene assigned.

Subsystem: Vitamin B6 metabolism